Organism: Frigidibacter albus. Proteins placed by automatic annotation (unreviewed entries).

Sub-pathway: chorismate from D-erythrose 4-phosphate and phosphoenolpyruvate
Step 2 of 7: 3-dehydroquinate synthase (EC 4.2.3.4). Genes: aroB (GS660_12065, A0A6L8VHG5)
  7-phospho-2-dehydro-3-deoxy-D-arabino-heptonate = 3-dehydroquinate + phosphate [RHEA:21968]
Step 3 of 7: 3-dehydroquinate dehydratase (EC 4.2.1.10). Genes: aroQ (GS660_04100, A0A6L8VEW9)
  3-dehydroquinate = 3-dehydroshikimate + H2O [RHEA:21096]
Step 4 of 7: shikimate dehydrogenase (NADP(+)) (EC 1.1.1.25). Genes: aroE (GS660_10630, A0A6L8VIN2)
  shikimate + NADP(+) = 3-dehydroshikimate + NADPH + H(+) [RHEA:17737]
Step 5 of 7: shikimate kinase (EC 2.7.1.71). Genes: aroK (GS660_12060, A0A6L8VJD2)
  shikimate + ATP = 3-phosphoshikimate + ADP + H(+) [RHEA:13121]
Step 6 of 7: 3-phosphoshikimate 1-carboxyvinyltransferase (EC 2.5.1.19). Genes: aroA (GS660_07155, A0A6L8VF64)
  3-phosphoshikimate + phosphoenolpyruvate = 5-O-(1-carboxyvinyl)-3-phosphoshikimate + phosphate [RHEA:21256]
Step 7 of 7: chorismate synthase (EC 4.2.3.5). Genes: aroC (GS660_11170, A0A6L8VHF9)
  5-O-(1-carboxyvinyl)-3-phosphoshikimate = chorismate + phosphate [RHEA:21020]

Pathway: chorismate biosynthesis (metabolic intermediate biosynthesis) in Frigidibacter albus.
